One subsystem of EMBL GEMs Corynebacterium mycetoides DSM 20632, a genome-scale metabolic model of Corynebacterium mycetoides DSM 20632: 3 reactions and 3 genes.
The model file names no subsystems; reactions are grouped by the subsystem or pathway that their identifiers have in BiGG, VMH, KEGG or MetaCyc, so a group may be only a fragment of its pathway.

reaction | equation | compartment | EC | gene rule | PMID
2 Methylprop 2 enoyl CoA  2 Methylbut 2 enoyl CoA | H2O + Trans-2-Methylbut-2-enoyl-CoA ⇌ (S)-3-Hydroxy-2-methylbutyryl-CoA | cytosol | 4.2.1.17 | WP_092150286.1 | -
3 hydroxyacyl CoA dehydrogenase  2 Methylacetoacetyl CoA | NAD+ + (S)-3-Hydroxy-2-methylbutyryl-CoA ⇌ H+ + NADH + 2-Methyl-3-acetoacetyl-CoA | cytosol | 1.1.1.35 | WP_092149843.1 | -
2-Methylacetyl-CoA thiolase | CoA + 2-Methyl-3-acetoacetyl-CoA → Acetyl-CoA + Propanoyl-CoA | cytosol | 2.3.1.9 | WP_092149845.1 | -

Genes: WP_092150286.1, WP_092149843.1, WP_092149845.1

Subsystem: Valine, leucine and isoleucine degradation